beta-Alanine metabolism - Pantoea rwandensis
KEGG pathway kln00410
Organism: Pantoea rwandensis (Prokaryotes > Bacteria > Enterobacteria > Pantoea)
Genes are placed on KEGG's reference pathway by orthology. The organism may not use every step.
Class: Metabolism > Metabolism of other amino acids

Reactions:
- Propenoyl-CoA <=> 3-Hydroxypropionyl-CoA. 3-Hydroxypropionyl-CoA <=> Propenoyl-CoA + H2O (R03045, EC 4.2.1.17). Catalysed by 3-hydroxyacyl-CoA dehydrogenase / enoyl-CoA hydratase / 3-hydroxybutyryl-CoA epimerase: fadJ (LH22_08690); 3-hydroxyacyl-CoA dehydrogenase / enoyl-CoA hydratase / 3-hydroxybutyryl-CoA epimerase / enoyl-CoA isomerase: fadB (LH22_01270).
- 3-Oxopropanoate => Acetyl-CoA. 3-Oxopropanoate + CoA + NAD+ <=> Acetyl-CoA + CO2 + NADH + H+ (R00705, EC 1.2.1.18, 1.2.1.27). Catalysed by malonate-semialdehyde dehydrogenase (acetylating) / methylmalonate-semialdehyde dehydrogenase: LH22_03705.
- 3-Oxopropanoate => Acetyl-CoA. 3-Oxopropanoate + CoA + NADP+ <=> Acetyl-CoA + CO2 + NADPH + H+ (R00706, EC 1.2.1.18). Catalysed by malonate-semialdehyde dehydrogenase (acetylating) / methylmalonate-semialdehyde dehydrogenase: LH22_03705.
- beta-Alanine <=> 3-Oxopropanoate. beta-Alanine + 2-Oxoglutarate <=> 3-Oxopropanoate + L-Glutamate (R00908, EC 2.6.1.19). Catalysed by 4-aminobutyrate aminotransferase: LH22_08885; 4-aminobutyrate aminotransferase / (S)-3-amino-2-methylpropionate transaminase / 5-aminovalerate transaminase: LH22_10300.
- beta-Alanine => Pantothenate. ATP + (R)-Pantoate + beta-Alanine <=> AMP + Diphosphate + Pantothenate (R02473, EC 6.3.2.1). Catalysed by pantoate--beta-alanine ligase: panC (LH22_18635).
- L-Aspartate => beta-Alanine. L-Aspartate <=> beta-Alanine + CO2 (R00489, EC 4.1.1.11). Catalysed by aspartate 1-decarboxylase: LH22_18640.
- 3-Aminopropanal => beta-Alanine. 3-Aminopropanal + NAD+ + H2O <=> beta-Alanine + NADH + H+ (R00904, EC 1.2.1.3). Catalysed by aldehyde dehydrogenase (NAD+): LH22_10250.
- 4-Aminobutyraldehyde => 4-Aminobutanoate. 4-Aminobutyraldehyde + NAD+ + H2O <=> 4-Aminobutanoate + NADH + H+ (R02549, EC 1.2.1.3). Catalysed by aldehyde dehydrogenase (NAD+): LH22_10250.
